# Histidine metabolism - Novosphingobium olei
KEGG pathway nol00340
Organism: Novosphingobium olei (Prokaryotes > Bacteria > Alphaproteobacteria > Novosphingobium)
The steps and any description are KEGG's general ones. This genome's genes are matched to them by orthology.
Only part of this genome's gene assignments is listed here.
Class: Metabolism > Amino acid metabolism

## Histidine biosynthesis, PRPP => histidine (module M00026, complete in this genome)
1. 5-Phospho-alpha-D-ribose 1-diphosphate <=> 1-(5-Phospho-D-ribosyl)-ATP. 1-(5-Phospho-D-ribosyl)-ATP + Diphosphate <=> ATP + 5-Phospho-alpha-D-ribose 1-diphosphate (R01071, EC 2.4.2.17). Catalysed by ATP phosphoribosyltransferase: hisG (NSDW_07200).
2. 1-(5-Phospho-D-ribosyl)-ATP => Phosphoribosyl-AMP. Reaction R04035.
3. Phosphoribosyl-AMP => 5-(5-Phospho-D-ribosylaminoformimino)-1-(5-phosphoribosyl)-imidazole-4-carboxamide. Phosphoribosyl-AMP + H2O <=> 5-(5-Phospho-D-ribosylaminoformimino)-1-(5-phosphoribosyl)-imidazole-4-carboxamide (R04037, EC 3.5.4.19). Catalysed by phosphoribosyl-AMP cyclohydrolase: hisI (NSDW_18870).
4. 5-(5-Phospho-D-ribosylaminoformimino)-1-(5-phosphoribosyl)-imidazole-4-carboxamide <=> N-(5'-Phospho-D-1'-ribulosylformimino)-5-amino-1-(5''-phospho-D-ribosyl)-4-imidazolecarboxamide (R04640, EC 5.3.1.16). Catalysed by phosphoribosylformimino-5-aminoimidazole carboxamide ribotide isomerase: hisA (NSDW_25920).
5. N-(5'-Phospho-D-1'-ribulosylformimino)-5-amino-1-(5''-phospho-D-ribosyl)-4-imidazolecarboxamide => D-erythro-1-(Imidazol-4-yl)glycerol 3-phosphate. N-(5'-Phospho-D-1'-ribulosylformimino)-5-amino-1-(5''-phospho-D-ribosyl)-4-imidazolecarboxamide + L-Glutamine <=> D-erythro-1-(Imidazol-4-yl)glycerol 3-phosphate + 1-(5'-Phosphoribosyl)-5-amino-4-imidazolecarboxamide + L-Glutamate (R04558, EC 4.3.2.10). Catalysed by imidazole glycerol-phosphate synthase subunit HisF: hisF (NSDW_25910); imidazole glycerol-phosphate synthase subunit HisH: hisH (NSDW_25940).
6. D-erythro-1-(Imidazol-4-yl)glycerol 3-phosphate => 3-(Imidazol-4-yl)-2-oxopropyl phosphate. D-erythro-1-(Imidazol-4-yl)glycerol 3-phosphate <=> 3-(Imidazol-4-yl)-2-oxopropyl phosphate + H2O (R03457, EC 4.2.1.19). Catalysed by imidazoleglycerol-phosphate dehydratase: hisB (NSDW_25950).
7. 3-(Imidazol-4-yl)-2-oxopropyl phosphate <=> L-Histidinol phosphate. L-Histidinol phosphate + 2-Oxoglutarate <=> 3-(Imidazol-4-yl)-2-oxopropyl phosphate + L-Glutamate (R03243, EC 2.6.1.9). Catalysed by histidinol-phosphate aminotransferase: hisC (NSDW_04230).
8. L-Histidinol phosphate => L-Histidinol. Reaction R03013.
9. L-Histidinol => L-Histidinal. L-Histidinol + NAD+ <=> L-Histidinal + NADH + H+ (R03012, EC 1.1.1.23). Catalysed by histidinol dehydrogenase: hisD (NSDW_07190).
10. L-Histidinal => L-Histidine. L-Histidinal + H2O + NAD+ <=> L-Histidine + NADH + H+ (R01163, EC 1.1.1.23). Catalysed by histidinol dehydrogenase: hisD.

## Further reactions
- L-Histidine => Hercynine. L-Histidine + 3 S-Adenosyl-L-methionine + H+ <=> Hercynine + 3 S-Adenosyl-L-homocysteine (R01169, EC 2.1.1.44). Catalysed by L-histidine Nalpha-methyltransferase: egtD (NSDW_15780).

## Modules complete in this genome
- Histidine biosynthesis, PRPP => histidine (M00026)
